Nutrient uptake > transition metal homeostasis > regulation > iron cation sensor protein (HRZ/BRUTUS)
Solanum lycopersicum, MapMan bin assignment (MapMan store resource 539)

Identifier: 25.4.2.3
Parent bin: Nutrient uptake > transition metal homeostasis > regulation

Genes assigned to this bin (4):
Solyc06g071130, LOC101268855, LOC101263990, LOC101250214
